L-cysteine biosynthesis in Pulveribacter suum

Class: Amino-acid biosynthesis. Proteins placed by automatic annotation (unreviewed entries).

Sub-pathway: L-cysteine from L-serine
Step 2 of 2: cysteine synthase (EC 2.5.1.47). Genes: cysK (C7H73_04075, A0A2P1NIP6), C7H73_12085 (A0A2P1NMQ9)
  O-acetyl-L-serine + hydrogen sulfide = L-cysteine + acetate [RHEA:14829]
